Ribosome - Paraconexibacter antarcticus
KEGG pathway parn03010
Organism: Paraconexibacter antarcticus (Prokaryotes > Bacteria > Actinomycetota > Paraconexibacter)
Genes are placed on KEGG's reference pathway by orthology. The organism may not use every step.
Class: Genetic Information Processing > Translation

[Genes]
  rpsA (NBH00_13920): 30S ribosomal protein S1 [K02945]
  rpsB (NBH00_16170): 30S ribosomal protein S2 [K02967]
  rpsD (NBH00_04970): 30S ribosomal protein S4 [K02986]
  rpsF (NBH00_24865): 30S ribosomal protein S6 [K02990]
  rpsG (NBH00_04820): 30S ribosomal protein S7 [K02992]
  rpsH (NBH00_04910): 30S ribosomal protein S8 [K02994]
  rpsI (NBH00_12435): 30S ribosomal protein S9 [K02996]
  rpsJ (NBH00_04835): 30S ribosomal protein S10 [K02946]
  rpsK (NBH00_04965): 30S ribosomal protein S11 [K02948]
  rpsL (NBH00_04815): 30S ribosomal protein S12 [K02950]
  rpsM (NBH00_04960): 30S ribosomal protein S13 [K02952]
  NBH00_04905: type Z 30S ribosomal protein S14 [K02954]
  rpsO (NBH00_15490): 30S ribosomal protein S15 [K02956]
  rpsP (NBH00_17195): 30S ribosomal protein S16 [K02959]
  rpsQ (NBH00_04885): 30S ribosomal protein S17 [K02961]
  rpsR (NBH00_24875): 30S ribosomal protein S18 [K02963]
  rpsS (NBH00_04860): 30S ribosomal protein S19 [K02965]
  rpsT (NBH00_13675): 30S ribosomal protein S20 [K02968]
  rplA (NBH00_04720): 50S ribosomal protein L1 [K02863]
  rplB (NBH00_04855): 50S ribosomal protein L2 [K02886]
  rplC (NBH00_04840): 50S ribosomal protein L3 [K02906]
  rplD (NBH00_04845): 50S ribosomal protein L4 [K02926]
  rplE (NBH00_04900): 50S ribosomal protein L5 [K02931]
  rplF (NBH00_04915): 50S ribosomal protein L6 [K02933]
  rplL (NBH00_04730): 50S ribosomal protein L7/L12 [K02935]
  rplI (NBH00_24880): 50S ribosomal protein L9 [K02939]
  rplJ (NBH00_04725): 50S ribosomal protein L10 [K02864]
  rplK (NBH00_04715): 50S ribosomal protein L11 [K02867]
  rplM (NBH00_12430): 50S ribosomal protein L13 [K02871]
  rplN (NBH00_04890): 50S ribosomal protein L14 [K02874]
  rplO (NBH00_04935): 50S ribosomal protein L15 [K02876]
  rplP (NBH00_04875): 50S ribosomal protein L16 [K02878]
  rplQ (NBH00_04980): 50S ribosomal protein L17 [K02879]
  rplR (NBH00_04920): 50S ribosomal protein L18 [K02881]
  rplT (NBH00_13070): 50S ribosomal protein L20 [K02887]
  rplU (NBH00_13510): 50S ribosomal protein L21 [K02888]
  rplV (NBH00_04865): 50S ribosomal protein L22 [K02890]
  rplW (NBH00_04850): 50S ribosomal protein L23 [K02892]
  rplX (NBH00_04895): 50S ribosomal protein L24 [K02895]
  NBH00_19035: 50S ribosomal protein L25 [K02897]
  rpmA (NBH00_13515): 50S ribosomal protein L27 [K02899]
  rpmB (NBH00_17320): 50S ribosomal protein L28 [K02902]
  rpmC (NBH00_04880): 50S ribosomal protein L29 [K02904]
  rpmD (NBH00_04930): 50S ribosomal protein L30 [K02907]
  rpmE (NBH00_06290): 50S ribosomal protein L31 [K02909]
  rpmF (NBH00_17250): 50S ribosomal protein L32 [K02911]
  rpmG (NBH00_04700): 50S ribosomal protein L33 [K02913]
  rpmH (NBH00_25165): 50S ribosomal protein L34 [K02914]
  rpmI (NBH00_13065): 50S ribosomal protein L35 [K02916]
  rpmJ (NBH00_04955): 50S ribosomal protein L36 [K02919]
  NBH00_16275: 16S ribosomal RNA [K01977]
  rrf (NBH00_16265): 5S ribosomal RNA [K01985]
